L-valine biosynthesis in Microbulbifer aggregans

Class: Amino-acid biosynthesis. Proteins placed by automatic annotation (unreviewed entries).

Sub-pathway: L-valine from pyruvate
Step 1 of 4: acetolactate synthase (EC 2.2.1.6). Genes: ilvI (AUP74_01457, A0A1C9W6X6), ilvH (AUP74_01458, A0A1C9W6Y7)
  2 pyruvate + H(+) = (2S)-2-acetolactate + CO2 [RHEA:25249]
Step 2 of 4: ketol-acid reductoisomerase (NADP(+)) (EC 1.1.1.86); ketol-acid reductoisomerase [NAD(P)(+)] (EC 1.1.1.383). Genes: ilvC (AUP74_01459, A0A1C9W6Y3)
  (2R)-2,3-dihydroxy-3-methylbutanoate + NADP(+) = (2S)-2-acetolactate + NADPH + H(+) [RHEA:22068]
  (2R,3R)-2,3-dihydroxy-3-methylpentanoate + NADP(+) = (S)-2-ethyl-2-hydroxy-3-oxobutanoate + NADPH + H(+) [RHEA:13493]
Step 3 of 4: dihydroxy-acid dehydratase (EC 4.2.1.9). Genes: ilvD (AUP74_00463, A0A1C9W487)
  (2R,3R)-2,3-dihydroxy-3-methylpentanoate = (S)-3-methyl-2-oxopentanoate + H2O [RHEA:27694]
  (2R)-2,3-dihydroxy-3-methylbutanoate = 3-methyl-2-oxobutanoate + H2O [RHEA:24809]
Step 4 of 4: branched-chain-amino-acid transaminase (EC 2.6.1.42). Genes: ilvE (AUP74_00452, A0A1C9W448)
  L-leucine + 2-oxoglutarate = 4-methyl-2-oxopentanoate + L-glutamate [RHEA:18321]
  L-valine + 2-oxoglutarate = 3-methyl-2-oxobutanoate + L-glutamate [RHEA:24813]
  L-isoleucine + 2-oxoglutarate = (S)-3-methyl-2-oxopentanoate + L-glutamate [RHEA:24801]
Step 4 of 4: branched-chain-amino-acid transaminase (EC 2.6.1.42). Genes: ilvK (AUP74_01547, A0A1C9W751)
  L-isoleucine + 2-oxoglutarate = (S)-3-methyl-2-oxopentanoate + L-glutamate [RHEA:24801]
  L-leucine + 2-oxoglutarate = 4-methyl-2-oxopentanoate + L-glutamate [RHEA:18321]
  L-valine + 2-oxoglutarate = 3-methyl-2-oxobutanoate + L-glutamate [RHEA:24813]
